Carbohydrate-active enzymes of one genome, by CAZy family (locus or protein name [GenBank protein]).
Glycoside Hydrolases (GH) in 28 proteins; GlycosylTransferases (GT) in 34 proteins; Carbohydrate Esterases (CE) in 1 proteins; Auxiliary Activitys (AA) in 1 proteins; Carbohydrate-Binding Modules (CBM) in 8 proteins

GH1
  VOT19_00440 (AscB) [WRV61217.1]
  VOT19_02395 [WRV61571.1]
GH2
  VOT19_15495 [WRV59538.1]
GH4
  VOT19_22275 [WRV60802.1]
GH8
  VOT19_00555 (BcsZ) [WRV61238.1]
GH13
  VOT19_00085 [WRV61153.1]
  VOT19_02145 (TreC) [WRV61525.1]
GH18
  VOT19_13285 [WRV59125.1]
  VOT19_00490 [WRV61225.1]
GH18+CBM5
  VOT19_17340 [WRV59876.1]
GH20
  VOT19_02165 [WRV61529.1]
GH23
  VOT19_03040 (SltY) [WRV61694.1]
  VOT19_20410 [WRV60447.1]
  VOT19_20210 (MltC) [WRV60414.1]
GH24
  VOT19_20730 [WRV60508.1]
GH31
  VOT19_17965 [WRV59996.1]
GH39
  VOT19_07660 [WRV62548.1]
GH63
  VOT19_09525 (YgjK) [WRV62894.1]
GH73
  VOT19_14335 (FlgJ) [WRV59328.1]
GH75
  VOT19_19360 [WRV60257.1]
GH77
  VOT19_22485 (MalQ) [WRV60843.1]
GH102
  VOT19_18990 (MltA) [WRV60189.1]
GH103
  VOT19_16915 (MltB) [WRV59803.1]
GHnc
  VOT19_14845 [WRV59419.1]
  VOT19_09205 (MltG) [WRV62837.1]
GT2
  VOT19_23460 [WRV61023.1]
  VOT19_13705 [WRV59204.1]
  VOT19_23500 [WRV61031.1]
  VOT19_16930 (PgaC) [WRV59806.1]
  VOT19_14015 [WRV59265.1]
  VOT19_14005 [WRV59263.1]
  VOT19_00545 (BcsA) [WRV61236.1]
GT4
  VOT19_23480 [WRV61027.1]
  VOT19_14010 [WRV59264.1]
  VOT19_23485 [WRV61028.1]
  VOT19_23450 [WRV61021.1]
GT5
  VOT19_22565 (GlgA) [WRV60858.1]
GT9
  VOT19_15395 [WRV59521.1]
  VOT19_23445 (RfaC) [WRV61020.1]
  VOT19_23475 (RfaQ) [WRV61026.1]
  VOT19_23490 [WRV61029.1]
  VOT19_23465 [WRV61024.1]
  VOT19_23440 (RfaF) [WRV61019.1]
GT19
  VOT19_18815 (LpxB) [WRV60155.1]
GT20
  VOT19_02495 (fragment) [WRV61591.1]
GT26
  VOT19_00665 (WecG) [WRV61260.1]
GT30
  VOT19_23495 (WaaA) [WRV61030.1]
GT35
  VOT19_22560 (GlgP) [WRV60857.1]
  VOT19_22490 (MalP) [WRV60844.1]
GT51
  VOT19_19920 (MrcB) [WRV60359.1]
  VOT19_21040 (MtgA) [WRV60567.1]
  VOT19_22375 (MrcA) [WRV60821.1]
  VOT19_18915 (PbpC) [WRV60174.1]
GT56
  VOT19_00655 [WRV61258.1]
GT73
  VOT19_15405 [WRV59523.1]
GT120
  VOT19_00660 (WzyE) [WRV61259.1]
GT121
  VOT19_21355 [WRV60629.1]
  VOT19_15400 [WRV59522.1]
  VOT19_23455 [WRV61022.1]
CE4+GH153
  VOT19_16935 (PgaB) [WRV59807.1]
AA10
  VOT19_17350 [WRV59878.1]
CBM5
  VOT19_17370 [WRV59882.1]
CBM48+GH13
  VOT19_22575 (GlgX) [WRV60860.1]
  VOT19_22580 (GlgB) [WRV60861.1]
CBM50
  VOT19_13860 (LysM) [WRV59235.1]
  VOT19_19350 (ActS) [WRV60255.1]
  VOT19_13515 (MepM) [WRV59169.1]
CBM50+CBM50
  VOT19_01605 (AmiB) [WRV61422.1]

Together, these records describe Serratia sp. K-M0228.